Organism: Lotus japonicus
Source: MapMan bin assignment (MapMan store resource 543)

Genes assigned to this bin (1):
- lotjagi3g1v0064600

MapMan bin: Lipid metabolism > phytosterol metabolism > plant sterol pathway > obtusifoliol 14-alpha demethylase
Identifier: 5.5.1.2
Parent bin: Lipid metabolism > phytosterol metabolism > plant sterol pathway
